MapMan bin: RNA processing > RNA modification > adenosine deamination
Species: Oryza sativa ssp. indica
Database: MapMan bin assignment (PLAZA 5.0)
Identifier: 16.5.1
Parent bin: RNA processing > RNA modification
Child terms with annotated genes: RNA processing > RNA modification > adenosine deamination > tRNA adenosine deaminase (TAD1) (1); RNA processing > RNA modification > adenosine deamination > TAD2-TAD3 tRNA adenosine deaminase complex (1)

RNA processing > RNA modification > adenosine deamination > tRNA adenosine deaminase (TAD1) (1):
OsR498G0409511300.01

RNA processing > RNA modification > adenosine deamination > TAD2-TAD3 tRNA adenosine deaminase complex (1):
- OsR498G0916742000.01
